Target: Capn7
Organism: Rattus norvegicus (translated from human by orthology)
Identifier: Q499T5

Regulation collected from pathway and interaction resources:
Binding partners, no direction known: Ist1 [HINT, IntAct; PMID 20849418, 37772788]